A KEGG organism pathway
Organism: Faecalibacter bovis (Prokaryotes > Bacteria > Bacteroidota > Faecalibacter)
The steps and any description are KEGG's general ones. This genome's genes are matched to them by orthology.

## Reactions
  UDP-N-acetyl-alpha-D-glucosamine => UDP-N-acetyl-3-(1-carboxyvinyl)-D-glucosamine. Phosphoenolpyruvate + UDP-N-acetyl-alpha-D-glucosamine <=> UDP-N-acetyl-3-(1-carboxyvinyl)-D-glucosamine + Orthophosphate (R00660, EC 2.5.1.7). Catalysed by UDP-N-acetylglucosamine 1-carboxyvinyltransferase: murA (J9309_13255).
  UDP-N-acetyl-3-(1-carboxyvinyl)-D-glucosamine => UDP-N-acetylmuramate. UDP-N-acetylmuramate + NAD+ <=> UDP-N-acetyl-3-(1-carboxyvinyl)-D-glucosamine + NADH + H+ (R03191, EC 1.3.1.98). Catalysed by UDP-N-acetylmuramate dehydrogenase: murB (J9309_10005).
  UDP-N-acetylmuramate => UDP-N-acetylmuramoyl-L-alanine. ATP + UDP-N-acetylmuramate + L-Alanine <=> ADP + Orthophosphate + UDP-N-acetylmuramoyl-L-alanine (R03193, EC 6.3.2.8). Catalysed by UDP-N-acetylmuramate--alanine ligase: J9309_02565.
  UDP-N-acetylmuramoyl-L-alanine => UDP-N-acetylmuramoyl-L-alanyl-D-glutamate. ATP + UDP-N-acetylmuramoyl-L-alanine + D-Glutamate <=> ADP + Orthophosphate + UDP-N-acetylmuramoyl-L-alanyl-D-glutamate (R02783, EC 6.3.2.9). Catalysed by UDP-N-acetylmuramoylalanine--D-glutamate ligase: murD (J9309_02580).
  UDP-N-acetylmuramoyl-L-alanyl-gamma-D-glutamyl-L-lysine + D-Alanyl-D-alanine => UDPMurNAc(oyl-L-Ala-D-gamma-Glu-L-Lys-D-Ala-D-Ala). ATP + UDP-N-acetylmuramoyl-L-alanyl-gamma-D-glutamyl-L-lysine + D-Alanyl-D-alanine <=> ADP + Orthophosphate + UDPMurNAc(oyl-L-Ala-D-gamma-Glu-L-Lys-D-Ala-D-Ala) (R04573, EC 6.3.2.10). Catalysed by Alr-MurF fusion protein: J9309_05025; UDP-N-acetylmuramoyl-tripeptide--D-alanyl-D-alanine ligase: murF (J9309_11700).
  UDPMurNAc(oyl-L-Ala-D-gamma-Glu-L-Lys-D-Ala-D-Ala) + di-trans,poly-cis-Undecaprenyl phosphate => MurAc(oyl-L-Ala-D-gamma-Glu-L-Lys-D-Ala-D-Ala)-diphospho-undecaprenol. UDPMurNAc(oyl-L-Ala-D-gamma-Glu-L-Lys-D-Ala-D-Ala) + di-trans,poly-cis-Undecaprenyl phosphate <=> UMP + MurAc(oyl-L-Ala-D-gamma-Glu-L-Lys-D-Ala-D-Ala)-diphospho-undecaprenol (R05629, EC 2.7.8.13). Catalysed by phospho-N-acetylmuramoyl-pentapeptide-transferase: J9309_02585.
  MurAc(oyl-L-Ala-D-gamma-Glu-L-Lys-D-Ala-D-Ala)-diphospho-undecaprenol => Undecaprenyl-diphospho-N-acetylmuramoyl-(N-acetylglucosamine)-L-alanyl-gamma-D-glutamyl-L-lysyl-D-alanyl-D-alanine. MurAc(oyl-L-Ala-D-gamma-Glu-L-Lys-D-Ala-D-Ala)-diphospho-undecaprenol + UDP-N-acetyl-alpha-D-glucosamine <=> Undecaprenyl-diphospho-N-acetylmuramoyl-(N-acetylglucosamine)-L-alanyl-gamma-D-glutamyl-L-lysyl-D-alanyl-D-alanine + UDP (R05662, EC 2.4.1.227). Catalysed by UDP-N-acetylglucosamine--N-acetylmuramyl-(pentapeptide) pyrophosphoryl-undecaprenol N-acetylglucosamine transferase: murG (J9309_02570).
  UDP-N-acetylmuramoyl-L-alanyl-D-glutamate => UDP-N-acetylmuramoyl-L-alanyl-gamma-D-glutamyl-meso-2,6-diaminopimelate. ATP + UDP-N-acetylmuramoyl-L-alanyl-D-glutamate + meso-2,6-Diaminoheptanedioate <=> ADP + Orthophosphate + UDP-N-acetylmuramoyl-L-alanyl-gamma-D-glutamyl-meso-2,6-diaminopimelate (R02788, EC 6.3.2.13). Catalysed by UDP-N-acetylmuramoyl-L-alanyl-D-glutamate--2,6-diaminopimelate ligase: J9309_02590.
  UDP-N-acetylmuramoyl-L-alanyl-gamma-D-glutamyl-meso-2,6-diaminopimelate + D-Alanyl-D-alanine => UDP-N-acetylmuramoyl-L-alanyl-D-glutamyl-6-carboxy-L-lysyl-D-alanyl-D-alanine. ATP + UDP-N-acetylmuramoyl-L-alanyl-gamma-D-glutamyl-meso-2,6-diaminopimelate + D-Alanyl-D-alanine <=> ADP + Orthophosphate + UDP-N-acetylmuramoyl-L-alanyl-D-glutamyl-6-carboxy-L-lysyl-D-alanyl-D-alanine (R04617, EC 6.3.2.10). Catalysed by Alr-MurF fusion protein: J9309_05025; UDP-N-acetylmuramoyl-tripeptide--D-alanyl-D-alanine ligase: murF.
  UDP-N-acetylmuramoyl-L-alanyl-D-glutamyl-6-carboxy-L-lysyl-D-alanyl-D-alanine + di-trans,poly-cis-Undecaprenyl phosphate => Undecaprenyl-diphospho-N-acetylmuramoyl-L-alanyl-D-glutamyl-meso-2,6-diaminopimeloyl-D-alanyl-D-alanine. UDP-N-acetylmuramoyl-L-alanyl-D-glutamyl-6-carboxy-L-lysyl-D-alanyl-D-alanine + di-trans,poly-cis-Undecaprenyl phosphate <=> UMP + Undecaprenyl-diphospho-N-acetylmuramoyl-L-alanyl-D-glutamyl-meso-2,6-diaminopimeloyl-D-alanyl-D-alanine (R05630, EC 2.7.8.13). Catalysed by phospho-N-acetylmuramoyl-pentapeptide-transferase: J9309_02585.
  Undecaprenyl-diphospho-N-acetylmuramoyl-L-alanyl-D-glutamyl-meso-2,6-diaminopimeloyl-D-alanyl-D-alanine => Undecaprenyl-diphospho-N-acetylmuramoyl-(N-acetylglucosamine)-L-alanyl-D-glutamyl-meso-2,6-diaminopimeloyl-D-alanyl-D-alanine. Undecaprenyl-diphospho-N-acetylmuramoyl-L-alanyl-D-glutamyl-meso-2,6-diaminopimeloyl-D-alanyl-D-alanine + UDP-N-acetyl-alpha-D-glucosamine <=> Undecaprenyl-diphospho-N-acetylmuramoyl-(N-acetylglucosamine)-L-alanyl-D-glutamyl-meso-2,6-diaminopimeloyl-D-alanyl-D-alanine + UDP (R05032, EC 2.4.1.227). Catalysed by UDP-N-acetylglucosamine--N-acetylmuramyl-(pentapeptide) pyrophosphoryl-undecaprenol N-acetylglucosamine transferase: murG.
  UDP-N-acetyl-3-(1-carboxyvinyl)-D-glucosamine => UDP-N-acetylmuramate. UDP-N-acetylmuramate + NADP+ <=> UDP-N-acetyl-3-(1-carboxyvinyl)-D-glucosamine + NADPH + H+ (R03192, EC 1.3.1.98). Catalysed by UDP-N-acetylmuramate dehydrogenase: murB.
  D-Alanine <=> D-Alanyl-D-alanine. ATP + 2 D-Alanine <=> ADP + Orthophosphate + D-Alanyl-D-alanine (R01150, EC 6.3.2.4). Catalysed by D-alanine-D-alanine ligase: J9309_01915.
  trans,trans-Farnesyl diphosphate => di-trans,poly-cis-Undecaprenyl diphosphate. trans,trans-Farnesyl diphosphate + 8 Isopentenyl diphosphate <=> di-trans,poly-cis-Undecaprenyl diphosphate + 8 Diphosphate (R06447, EC 2.5.1.31). Catalysed by undecaprenyl diphosphate synthase: J9309_04485.
  di-trans,poly-cis-Undecaprenyl diphosphate => di-trans,poly-cis-Undecaprenyl phosphate. di-trans,poly-cis-Undecaprenyl diphosphate + H2O <=> di-trans,poly-cis-Undecaprenyl phosphate + Orthophosphate (R05627, EC 3.6.1.27). Catalysed by undecaprenyl-diphosphatase: J9309_08950; undecaprenyl-diphosphatase: J9309_11445.

## Other genes on the map
  mtgA (J9309_00585): monofunctional biosynthetic peptidoglycan transglycosylase [K03814; EC 2.4.99.28]
  J9309_05275: transglycosylase domain-containing protein [K05366; EC 2.4.99.28, 3.4.16.4]
  J9309_01335: peptidoglycan glycosyltransferase [K05515; EC 3.4.16.4]
  J9309_02595: transpeptidase family protein [K03587; EC 3.4.16.4]
  J9309_06225: D-alanyl-D-alanine carboxypeptidase [K07259; EC 3.4.16.4, 3.4.21.-]

Name of this pathway: Peptidoglycan biosynthesis - Faecalibacter bovis
KEGG pathway fbo00550
Class: Metabolism > Glycan biosynthesis and metabolism
